Carbon fixation in photosynthetic organisms - Salicibibacter kimchii
KEGG pathway rue00710
Organism: Salicibibacter kimchii (Prokaryotes > Bacteria > Bacilli > Salicibibacter)
Derived from the reference map by orthology, which does not show that the pathway is active here.
Class: Metabolism > Energy metabolism

[Reductive pentose phosphate cycle (Calvin cycle) (module M00165, partly present)]
1) CO2 + D-Ribulose 1,5-bisphosphate => 3-Phospho-D-glycerate. Reaction R00024. No gene is listed for this step.
2) 3-Phospho-D-glycerate => 3-Phospho-D-glyceroyl phosphate. ATP + 3-Phospho-D-glycerate <=> ADP + 3-Phospho-D-glyceroyl phosphate (R01512, EC 2.7.2.3). Catalysed by phosphoglycerate kinase: DT065_09680.
3) 3-Phospho-D-glyceroyl phosphate => D-Glyceraldehyde 3-phosphate. D-Glyceraldehyde 3-phosphate + Orthophosphate + NAD+ <=> 3-Phospho-D-glyceroyl phosphate + NADH + H+ (R01061, EC 1.2.1.12, 1.2.1.59). Catalysed by glyceraldehyde 3-phosphate dehydrogenase (phosphorylating): gap (DT065_09685); glyceraldehyde-3-phosphate dehydrogenase (NAD(P)+) (phosphorylating): DT065_07445. Alternatively: D-Glyceraldehyde 3-phosphate + Orthophosphate + NADP+ <=> 3-Phospho-D-glyceroyl phosphate + NADPH + H+ (R01063, EC 1.2.1.59). Catalysed by glyceraldehyde-3-phosphate dehydrogenase (NAD(P)+) (phosphorylating): DT065_07445.
4) D-Glyceraldehyde 3-phosphate <=> Glycerone phosphate (R01015, EC 5.3.1.1). Catalysed by triosephosphate isomerase (TIM): DT065_09675.
5) D-Glyceraldehyde 3-phosphate + Glycerone phosphate => D-Fructose 1,6-bisphosphate. D-Fructose 1,6-bisphosphate <=> Glycerone phosphate + D-Glyceraldehyde 3-phosphate (R01068, EC 4.1.2.13). Catalysed by fructose-bisphosphate aldolase, class I: DT065_03855.
6) D-Fructose 1,6-bisphosphate => D-Fructose 6-phosphate. D-Fructose 1,6-bisphosphate + H2O <=> D-Fructose 6-phosphate + Orthophosphate (R00762, EC 3.1.3.11). Catalysed by fructose-1,6-bisphosphatase II: glpX (DT065_09010), glpX (DT065_10460).
7) D-Fructose 6-phosphate + D-Glyceraldehyde 3-phosphate <=> D-Erythrose 4-phosphate + D-Xylulose 5-phosphate (R01067, EC 2.2.1.1). Catalysed by transketolase: tkt (DT065_02695).
8) D-Erythrose 4-phosphate + Glycerone phosphate => Sedoheptulose 1,7-bisphosphate. Sedoheptulose 1,7-bisphosphate <=> Glycerone phosphate + D-Erythrose 4-phosphate (R01829, EC 4.1.2.13). Catalysed by fructose-bisphosphate aldolase, class I: DT065_03855.
9) From the product of step 7: D-Erythrose 4-phosphate + D-Fructose 6-phosphate => Sedoheptulose 7-phosphate + D-Glyceraldehyde 3-phosphate. Sedoheptulose 7-phosphate + D-Glyceraldehyde 3-phosphate <=> D-Erythrose 4-phosphate + D-Fructose 6-phosphate (R08575, EC 2.2.1.2). Catalysed by transaldolase: fsa (DT065_10470).
10) From the product of step 8: Sedoheptulose 1,7-bisphosphate => Sedoheptulose 7-phosphate. Reaction R01845. No gene is listed for this step.
11) Sedoheptulose 7-phosphate + D-Glyceraldehyde 3-phosphate <=> D-Ribose 5-phosphate + D-Xylulose 5-phosphate (R01641, EC 2.2.1.1). Catalysed by transketolase: tkt.
12) D-Ribose 5-phosphate <=> D-Ribulose 5-phosphate (R01056, EC 5.3.1.6). Catalysed by ribose 5-phosphate isomerase B: rpiB (DT065_10405).
13) From the product of step 11: D-Xylulose 5-phosphate => D-Ribulose 5-phosphate. D-Ribulose 5-phosphate <=> D-Xylulose 5-phosphate (R01529, EC 5.1.3.1). Catalysed by ribulose-phosphate 3-epimerase: DT065_04935.
14) D-Ribulose 5-phosphate => D-Ribulose 1,5-bisphosphate. Reaction R01523. No gene is listed for this step.

[Further reactions]
Oxaloacetate => (S)-Malate. (S)-Malate + NAD+ <=> Oxaloacetate + NADH + H+ (R00342, EC 1.1.1.37). Catalysed by malate dehydrogenase: mdh (DT065_07810).
Oxaloacetate => Phosphoenolpyruvate. ATP + Oxaloacetate <=> ADP + Phosphoenolpyruvate + CO2 (R00341, EC 4.1.1.49). Catalysed by phosphoenolpyruvate carboxykinase (ATP): pckA (DT065_08540).

[Compounds on the reference map, across all species]
H2O; CO2; Pyruvate; Oxaloacetate; L-Alanine; L-Aspartate; Phosphoenolpyruvate; D-Fructose 6-phosphate; Glycerone phosphate; D-Ribose 5-phosphate; D-Glyceraldehyde 3-phosphate; (S)-Malate; 3-Phospho-D-glycerate; D-Ribulose 5-phosphate; D-Xylulose 5-phosphate; 3-Phospho-D-glyceroyl phosphate; D-Erythrose 4-phosphate; D-Fructose 1,6-bisphosphate; Sedoheptulose 1,7-bisphosphate; D-Ribulose 1,5-bisphosphate; Sedoheptulose 7-phosphate

[Related pathways]
Glycolysis / Gluconeogenesis; Phenylalanine, tyrosine and tryptophan biosynthesis; Glyoxylate and dicarboxylate metabolism; Other carbon fixation pathways
